Tetrahydrofolate interconversion in Desulforamulus ruminis DSM 2154

Class: One-carbon metabolism. Proteins placed by automatic annotation (unreviewed entries).

Member: glycine hydroxymethyltransferase (EC 2.1.2.1). Genes: glyA (Desru_3402, F6DKX4), glyA (Desru_3700, F6DP71)
  (6R)-5,10-methylene-5,6,7,8-tetrahydrofolate + glycine + H2O = (6S)-5,6,7,8-tetrahydrofolate + L-serine [RHEA:15481]
Member: methylenetetrahydrofolate reductase (NADH) (EC 1.5.1.54); methylenetetrahydrofolate reductase [NAD(P)H] (EC 1.5.1.20). Genes: Desru_1565 (F6DRR9)
  (6S)-5-methyl-5,6,7,8-tetrahydrofolate + NAD(+) = (6R)-5,10-methylene-5,6,7,8-tetrahydrofolate + NADH + H(+) [RHEA:19821]
Member: formate--tetrahydrofolate ligase (EC 6.3.4.3). Genes: fhs (Desru_0201, F6DMU2)
  (6S)-5,6,7,8-tetrahydrofolate + formate + ATP = (6R)-10-formyltetrahydrofolate + ADP + phosphate [RHEA:20221]
Member: methylenetetrahydrofolate dehydrogenase (NADP(+)) (EC 1.5.1.5); methenyltetrahydrofolate cyclohydrolase (EC 3.5.4.9). Genes: folD (Desru_3073, F6DU99)
  (6R)-5,10-methylene-5,6,7,8-tetrahydrofolate + NADP(+) = (6R)-5,10-methenyltetrahydrofolate + NADPH [RHEA:22812]
  (6R)-5,10-methenyltetrahydrofolate + H2O = (6R)-10-formyltetrahydrofolate + H(+) [RHEA:23700]
